Galactose metabolism - Hydrogenobacter thermophilus
KEGG pathway hth00052
Organism: Hydrogenobacter thermophilus (Prokaryotes > Bacteria > Aquificota > Hydrogenobacter)
Derived from the reference map by orthology, which does not show that the pathway is active here.
Class: Metabolism > Carbohydrate metabolism

Reactions:
  UDP-alpha-D-galactose <=> UDP-glucose. UDP-glucose <=> UDP-alpha-D-galactose (R00291, EC 5.1.3.2). Catalysed by UDP-glucose 4-epimerase: galE (HTH_1571).
  D-Glucose 1-phosphate <=> UDP-glucose. UTP + D-Glucose 1-phosphate <=> Diphosphate + UDP-glucose (R00289, EC 2.7.7.9). Catalysed by UTP--glucose-1-phosphate uridylyltransferase: galU (HTH_0600).
